Amino acid catabolism

Organism: Vigna radiata
Source: Plant Reactome R-VRA-5655124; GO: amino acid catabolic process (GO:0009063)

Inferred computationally, by protein orthology, from the curated rice pathway; names of forms and residue numbers follow that pathway's proteins.

Part of: Amino acid metabolism
Sub-pathways:
- Asparagine degradation I
- Glutamate degradation
- Lysine degradation II
- Phenylalanine degradation III
- Threonine degradation
- tyrosine degradation I
- Proline degradation
- Valine degradation
- Cysteine degradation

Members (sub-pathways included) (51): LOC106753402, LOC106754043, LOC106754273, LOC106754716, LOC106754783, LOC106754885, LOC106755666, LOC106756101, LOC106756387, LOC106756560, LOC106757980, LOC106759201, LOC106759377, LOC106759670, LOC106760801, LOC106761766, LOC106761951, LOC106762720, LOC106762863, LOC106762900, LOC106762975, LOC106764892, LOC106765110, LOC106765124, LOC106766629, LOC106766647, LOC106767015, LOC106768193, LOC106768856, LOC106769194, LOC106769426, LOC106769802, LOC106770733, LOC106772593, LOC106772755, LOC106774216, LOC106775060, LOC106775438, LOC106775809, LOC106775828, LOC106776178, LOC106777538, LOC106777938, LOC106778836, LOC106778879, LOC106780687, Vradi02g12770, Vradi05g01960, Vradi07g17720, Vradi07g26200, Vradi10g01980